Organism: Rattus norvegicus (translated from human by orthology)

Regulation collected from pathway and interaction resources:
- Prkci (Protein kinase C iota type) activates [this gene product] [HINT, InnateDB, SIGNOR, iPTMnet; PMID 14676191, 24366813, 26496610, 35271311, 12725730]
- A6J4J4 acts on [this gene product] [SPIKE; PMID 17525332]
- Foxp3 regulates transcription of [this gene product] [HTRIdb; PMID 20554955]
- Binding partners, no direction known: Acd [HPRD, SPIKE; PMID 16169070, 16713569]; Dvl1 [SPIKE; PMID 16251968]; Map1lc3b [SPIKE; PMID 20562859]; Map1lc3b2 [SPIKE; PMID 20562859]; Pard6b [HINT, InnateDB; PMID 14676191, 24366813, 26496610, 33961781, 12725730]

Target: A6HF50
Identifier: A6HF50